AGORA2 Pseudomonas fragi NBRC 3458: Naphthalene degradation
Organism: Pseudomonas fragi NBRC 3458
3 reactions and 1 gene.
Reactions are grouped by the subsystem they have in other AGORA2 strains.

1. salicylate,NADH:oxygen oxidoreductase (HSNOOX), EC 1.14.13.1
   4-Hydroxymethylsalicylate + 2 proton + Nicotinamide adenine dinucleotide - reduced + O2 => 4-Hydroxymethylcatechol + Carbon dioxide + Water + Nicotinamide adenine dinucleotide  (cytoplasm)
   Genes: PFR01S_RS07320
   MetaNetX MNXR74932

2. salicylate,NADH:oxygen oxidoreductase (MCREAOOX), EC 1.14.13.1
   2 proton + m-Cresotic acid + Nicotinamide adenine dinucleotide - reduced + O2 => 4-Methylcatechol + Carbon dioxide + Water + Nicotinamide adenine dinucleotide  (cytoplasm)
   Genes: PFR01S_RS07320
   MetaNetX MNXR60327

3. salicylate,NADH:oxygen oxidoreductase (SNOOX), EC 1.14.13.1
   3-Methylsalicylate + 2 proton + Nicotinamide adenine dinucleotide - reduced + O2 => 3-Methylcatechol + Carbon dioxide + Water + Nicotinamide adenine dinucleotide  (cytoplasm)
   Genes: PFR01S_RS07320
   MetaNetX MNXR60320